Organism: Lotus japonicus
Source: MapMan bin assignment (MapMan store resource 543)

Genes assigned to this bin (3):
- lotjagi4g1v0262300
- lotjagi4g1v0361800
- lotjagi3g1v0142800

MapMan bin: Multi-process regulation > Programmed Cell Death (PCD) system > regulatory protein (ILP)
Identifier: 27.2.8
Parent bin: Multi-process regulation > Programmed Cell Death (PCD) system
